A KEGG organism pathway
Organism: Streptomyces citrinus (Prokaryotes > Bacteria > Actinomycetota > Streptomyces)
Genes are placed on KEGG's reference pathway by orthology. The organism may not use every step.
Only part of this genome's gene assignments is listed here.

[Reactions]
Propenoyl-CoA <=> 3-Hydroxypropionyl-CoA. 3-Hydroxypropionyl-CoA <=> Propenoyl-CoA + H2O (R03045, EC 4.2.1.17). Catalysed by enoyl-CoA hydratase: V2W30_27705.
3-Oxopropanoate => Acetyl-CoA. 3-Oxopropanoate + CoA + NAD+ <=> Acetyl-CoA + CO2 + NADH + H+ (R00705, EC 1.2.1.18, 1.2.1.27). Catalysed by malonate-semialdehyde dehydrogenase (acetylating) / methylmalonate-semialdehyde dehydrogenase: mmsA (V2W30_14245).
3-Oxopropanoate => Acetyl-CoA. 3-Oxopropanoate + CoA + NADP+ <=> Acetyl-CoA + CO2 + NADPH + H+ (R00706, EC 1.2.1.18). Catalysed by malonate-semialdehyde dehydrogenase (acetylating) / methylmalonate-semialdehyde dehydrogenase: mmsA.
(S)-Methylmalonyl-CoA <=> (R)-Methylmalonyl-CoA. (R)-Methylmalonyl-CoA <=> (S)-Methylmalonyl-CoA (R02765, EC 5.1.99.1). Catalysed by methylmalonyl-CoA/ethylmalonyl-CoA epimerase: mce (V2W30_27325).
(Z)-But-2-ene-1,2,3-tricarboxylate <=> (2S,3R)-3-Hydroxybutane-1,2,3-tricarboxylate. (2S,3R)-3-Hydroxybutane-1,2,3-tricarboxylate <=> (Z)-But-2-ene-1,2,3-tricarboxylate + H2O (R04425, EC 4.2.1.99). Catalysed by aconitate hydratase A / 2-methylisocitrate dehydratase: acnA (V2W30_30455).
Propanoyl-CoA <=> Propionyladenylate. Propionyladenylate + CoA <=> AMP + Propanoyl-CoA (R00926, EC 6.2.1.1). Catalysed by acetyl-CoA synthetase: acs (V2W30_21480), V2W30_31740.
Propionyladenylate <=> Propanoate. ATP + Propanoate <=> Diphosphate + Propionyladenylate (R01354, EC 6.2.1.1). Catalysed by acetyl-CoA synthetase: acs, V2W30_31740.
Propanoyl phosphate <=> Propanoyl-CoA. Propanoyl-CoA + Orthophosphate <=> Propanoyl phosphate + CoA (R00921, EC 2.3.1.8). Catalysed by phosphate acetyltransferase: pta (V2W30_27465).
2-Oxobutanoate <=> Propanoyl-CoA. 2-Oxobutanoate + CoA <=> Propanoyl-CoA + Formate (R06987, EC 2.3.1.54). Catalysed by formate C-acetyltransferase: pflB (V2W30_22890).
Thiamin diphosphate + 2-Oxobutanoate => 2-(alpha-Hydroxypropyl)thiamine diphosphate. 2-Oxobutanoate + Thiamin diphosphate <=> 2-(alpha-Hydroxypropyl)thiamine diphosphate + CO2 (R10996, EC 1.2.4.4). Catalysed by 2-oxoisovalerate dehydrogenase E1 component subunit alpha: pdhA (V2W30_20370), pdhA (V2W30_20440).
2-(alpha-Hydroxypropyl)thiamine diphosphate + Enzyme N6-(lipoyl)lysine <=> Enzyme N6-(S-propyldihydrolipoyl)lysine + Thiamin diphosphate (R10997, EC 1.2.4.4). Catalysed by 2-oxoisovalerate dehydrogenase E1 component subunit alpha: pdhA.
Enzyme N6-(dihydrolipoyl)lysine => Enzyme N6-(lipoyl)lysine. Enzyme N6-(dihydrolipoyl)lysine + NAD+ <=> Enzyme N6-(lipoyl)lysine + NADH + H+ (R07618, EC 1.8.1.4). Catalysed by dihydrolipoyl dehydrogenase: lpdA (V2W30_11210).
beta-Alanine <=> 3-Oxopropanoate. beta-Alanine + 2-Oxoglutarate <=> 3-Oxopropanoate + L-Glutamate (R00908, EC 2.6.1.19). Catalysed by 4-aminobutyrate aminotransferase / (S)-3-amino-2-methylpropionate transaminase / 5-aminovalerate transaminase: gabT (V2W30_28995).
(S)-Methylmalonate semialdehyde => Propanoyl-CoA. (S)-Methylmalonate semialdehyde + CoA + NAD+ <=> Propanoyl-CoA + CO2 + NADH + H+ (R00935, EC 1.2.1.27). Catalysed by malonate-semialdehyde dehydrogenase (acetylating) / methylmalonate-semialdehyde dehydrogenase: mmsA.
Succinate <=> Succinyl-CoA. ATP + Succinate + CoA <=> ADP + Orthophosphate + Succinyl-CoA (R00405, EC 6.2.1.5). Catalysed by succinyl-CoA synthetase alpha subunit: sucD (V2W30_24160), sucD (V2W30_33135); succinyl-CoA synthetase beta subunit: sucC (V2W30_24155), sucC (V2W30_33130).

This pathway is Propanoate metabolism - Streptomyces citrinus.
KEGG pathway scit00640
Class: Metabolism > Carbohydrate metabolism
